L-tryptophan degradation via kynurenine pathway in Salinihabitans flavidus

Class: Amino-acid degradation. Proteins placed by automatic annotation (unreviewed entries).

Sub-pathway: L-kynurenine from L-tryptophan
Step 1 of 2: tryptophan 2,3-dioxygenase (EC 1.13.11.11). Genes: kynA (SAMN04490248_11829, A0A1H8U5F6)
  L-tryptophan + O2 = N-formyl-L-kynurenine [RHEA:24536]
